A KEGG organism pathway
Organism: Blastococcus sp. PRF04-17 (Prokaryotes > Bacteria > Actinomycetota > Blastococcus)
Projected from a reference pathway through KEGG orthologs, so not all of it need apply to this organism.

## Reaction sequence 1
1. Phosphoenolpyruvate + CO2 => Oxaloacetate. Orthophosphate + Oxaloacetate <=> H2O + Phosphoenolpyruvate + CO2 (R00345, EC 4.1.1.31). Catalysed by phosphoenolpyruvate carboxylase: ppc (MVA48_12295).
2. Oxaloacetate => (S)-Malate. (S)-Malate + NAD+ <=> Oxaloacetate + NADH + H+ (R00342, EC 1.1.1.37). Catalysed by malate dehydrogenase: mdh (MVA48_19580).

## Reaction sequence 2 (genes listed for only part of it)
1. CO2 + D-Ribulose 1,5-bisphosphate => 3-Phospho-D-glycerate. Reaction R00024. No gene is listed for this step.
2. 3-Phospho-D-glycerate => 3-Phospho-D-glyceroyl phosphate. ATP + 3-Phospho-D-glycerate <=> ADP + 3-Phospho-D-glyceroyl phosphate (R01512, EC 2.7.2.3). Catalysed by phosphoglycerate kinase: MVA48_01580.
3. 3-Phospho-D-glyceroyl phosphate => D-Glyceraldehyde 3-phosphate. D-Glyceraldehyde 3-phosphate + Orthophosphate + NAD+ <=> 3-Phospho-D-glyceroyl phosphate + NADH + H+ (R01061, EC 1.2.1.12). Catalysed by glyceraldehyde 3-phosphate dehydrogenase (phosphorylating): gap (MVA48_01575).
4. D-Glyceraldehyde 3-phosphate <=> Glycerone phosphate (R01015, EC 5.3.1.1). Catalysed by triosephosphate isomerase (TIM): tpiA (MVA48_01585).
5. D-Glyceraldehyde 3-phosphate + Glycerone phosphate => D-Fructose 1,6-bisphosphate. D-Fructose 1,6-bisphosphate <=> Glycerone phosphate + D-Glyceraldehyde 3-phosphate (R01068, EC 4.1.2.13). Catalysed by fructose-bisphosphate aldolase, class II: fbaA (MVA48_17800).
6. D-Fructose 1,6-bisphosphate => D-Fructose 6-phosphate. D-Fructose 1,6-bisphosphate + H2O <=> D-Fructose 6-phosphate + Orthophosphate (R00762, EC 3.1.3.11). Catalysed by fructose-1,6-bisphosphatase II: glpX (MVA48_11455).
7. D-Fructose 6-phosphate + D-Glyceraldehyde 3-phosphate <=> D-Erythrose 4-phosphate + D-Xylulose 5-phosphate (R01067, EC 2.2.1.1). Catalysed by transketolase: tkt (MVA48_01640), MVA48_04340, MVA48_04345.
8. D-Erythrose 4-phosphate + Glycerone phosphate => Sedoheptulose 1,7-bisphosphate. Sedoheptulose 1,7-bisphosphate <=> Glycerone phosphate + D-Erythrose 4-phosphate (R01829, EC 4.1.2.13). Catalysed by fructose-bisphosphate aldolase, class II: fbaA.
9. From the product of step 7: D-Erythrose 4-phosphate + D-Fructose 6-phosphate => Sedoheptulose 7-phosphate + D-Glyceraldehyde 3-phosphate. Sedoheptulose 7-phosphate + D-Glyceraldehyde 3-phosphate <=> D-Erythrose 4-phosphate + D-Fructose 6-phosphate (R08575, EC 2.2.1.2). Catalysed by transaldolase: tal (MVA48_01635).
10. From the product of step 8: Sedoheptulose 1,7-bisphosphate => Sedoheptulose 7-phosphate. Reaction R01845. No gene is listed for this step.
11. Sedoheptulose 7-phosphate + D-Glyceraldehyde 3-phosphate <=> D-Ribose 5-phosphate + D-Xylulose 5-phosphate (R01641, EC 2.2.1.1). Catalysed by transketolase: tkt, MVA48_04340, MVA48_04345.
12. D-Ribose 5-phosphate <=> D-Ribulose 5-phosphate (R01056, EC 5.3.1.6). Catalysed by ribose 5-phosphate isomerase B: MVA48_08630.
13. From the product of step 11: D-Xylulose 5-phosphate => D-Ribulose 5-phosphate. D-Ribulose 5-phosphate <=> D-Xylulose 5-phosphate (R01529, EC 5.1.3.1). Catalysed by ribulose-phosphate 3-epimerase: rpe (MVA48_05095).
14. D-Ribulose 5-phosphate => D-Ribulose 1,5-bisphosphate. Reaction R01523. No gene is listed for this step.

## Further reactions
Pyruvate => Phosphoenolpyruvate. ATP + Pyruvate + Orthophosphate <=> AMP + Phosphoenolpyruvate + Diphosphate (R00206, EC 2.7.9.1). Catalysed by pyruvate, orthophosphate dikinase: ppdK (MVA48_07900).

This pathway is Carbon fixation in photosynthetic organisms - Blastococcus sp. PRF04-17.
KEGG pathway blap00710
Class: Metabolism > Energy metabolism

## Modules complete in this genome
CAM (Crassulacean acid metabolism), dark (M00168)
